CMP-3-deoxy-D-manno-octulosonate biosynthesis in Desulfosarcina alkanivorans

Class: Nucleotide-sugar biosynthesis. Proteins placed by automatic annotation (unreviewed entries).

Sub-pathway: CMP-3-deoxy-D-manno-octulosonate from 3-deoxy-D-manno-octulosonate and CTP
Step 1 of 1: 3-deoxy-manno-octulosonate cytidylyltransferase (EC 2.7.7.38). Genes: kdsB (DSCA_07240, A0A5K7YKG9)
  3-deoxy-alpha-D-manno-oct-2-ulosonate + CTP = CMP-3-deoxy-beta-D-manno-octulosonate + diphosphate [RHEA:23448]
